Histidine metabolism in Mycobacterium elephantis Lipa
Subsystem of EMBL GEMs Mycobacterium elephantis Lipa, a genome-scale metabolic model of Mycobacterium elephantis Lipa. It holds 10 reactions and 12 genes.
The model file names no subsystems; reactions are grouped by the subsystem or pathway that their identifiers have in BiGG, VMH, KEGG or MetaCyc, so a group may be only a fragment of its pathway.

1. Phosphoribosylpyrophosphate synthetase (PRPPS), EC 2.7.6.1
   ATP + Alpha-D-Ribose 5-phosphate <-> AMP + H+ + 5-Phospho-alpha-D-ribose 1-diphosphate  (cytosol)
   Genes: ABQF28_RS04290

2. ATP phosphoribosyltransferase (ATPPRT), EC 2.4.2.17
   ATP + 5-Phospho-alpha-D-ribose 1-diphosphate -> Diphosphate + 1-(5-Phosphoribosyl)-ATP  (cytosol)
   Genes: hisG

3. Phosphoribosyl-ATP pyrophosphatase (PRATPP), EC 3.6.1.31
   H2O + 1-(5-Phosphoribosyl)-ATP -> H+ + Diphosphate + 1-(5-Phosphoribosyl)-AMP  (cytosol)
   Genes: ABQF28_RS10525

4. Phosphoribosyl-AMP cyclohydrolase (PRAMPC), EC 3.5.4.19
   H2O + 1-(5-Phosphoribosyl)-AMP -> 1-(5-Phosphoribosyl)-5-[(5-phosphoribosylamino)methylideneamino]imidazole-4-carboxamide  (cytosol)
   Genes: hisI

5. 1-(5-phosphoribosyl)-5-[(5-phosphoribosylamino)methylideneamino)imidazole-4-carboxamide isomerase (PRMICI), EC 5.3.1.16
   1-(5-Phosphoribosyl)-5-[(5-phosphoribosylamino)methylideneamino]imidazole-4-carboxamide <-> 5-[(5-phospho-1-deoxyribulos-1-ylamino)methylideneamino]-1-(5-phosphoribosyl)imidazole-4-carboxamide  (cytosol)
   Genes: WP_082944298.1

6. Imidazole-glycerol-3-phosphate synthase (IG3PS), EC 4.1.3.-
   L-Glutamine + 5-[(5-phospho-1-deoxyribulos-1-ylamino)methylideneamino]-1-(5-phosphoribosyl)imidazole-4-carboxamide -> 5-Amino-1-(5-Phospho-D-ribosyl)imidazole-4-carboxamide + D-erythro-1-(Imidazol-4-yl)glycerol 3-phosphate + L-Glutamate + H+  (cytosol)
   Genes: hisF

7. Imidazoleglycerol-phosphate dehydratase (IGPDH), EC 4.2.1.19
   D-erythro-1-(Imidazol-4-yl)glycerol 3-phosphate -> H2O + 3-(Imidazol-4-yl)-2-oxopropyl phosphate  (cytosol)
   Genes: WP_046753423.1

8. Histidinol-phosphate transaminase (HSTPT), EC 2.6.1.9
   L-Glutamate + 3-(Imidazol-4-yl)-2-oxopropyl phosphate -> 2-Oxoglutarate + L-Histidinol phosphate  (cytosol)
   Genes: WP_046750736.1 or WP_046751480.1 or WP_046753424.1

9. Histidinol-phosphatase (HISTP), EC 3.1.3.15
   H2O + L-Histidinol phosphate -> L-Histidinol + Phosphate  (cytosol)
   Genes: WP_046753011.1

10. Histidinol dehydrogenase (HISTD), EC 1.1.1.23
   H2O + L-Histidinol + 2 Nicotinamide adenine dinucleotide -> 3 H+ + L-Histidine + 2 Nicotinamide adenine dinucleotide - reduced  (cytosol)
   Genes: WP_046753429.1